RNA processing > pre-mRNA splicing > U1/U2/U4/U5-associated Sm accessory ribonucleoprotein complex > component Sm-D2
Sorghum bicolor, MapMan bin assignment (PLAZA 5.0)

Identifier: 16.2.2.3
Parent bin: RNA processing > pre-mRNA splicing > U1/U2/U4/U5-associated Sm accessory ribonucleoprotein complex

Genes assigned to this bin (2):
- LOC8054285 (small nuclear ribonucleoprotein Sm D2)
- LOC8068671 (small nuclear ribonucleoprotein Sm D2)
